Organism: Marinomonas alcarazii. Proteins placed by automatic annotation (unreviewed entries).

Member: molybdopterin synthase (EC 2.8.1.12). Genes: DFP75_101739 (A0A318V9T1)
  2 [molybdopterin-synthase sulfur-carrier protein]-C-terminal-Gly-aminoethanethioate + cyclic pyranopterin phosphate + H2O = molybdopterin + 2 [molybdopterin-synthase sulfur-carrier protein]-C-terminal Gly-Gly + 2 H(+) [RHEA:26333]
Member: molybdopterin molybdotransferase (EC 2.10.1.1). Genes: DFP75_11192 (A0A318URT9)
  adenylyl-molybdopterin + molybdate = Mo-molybdopterin + AMP + H(+) [RHEA:35047]
Member: cyclic pyranopterin monophosphate synthase (EC 4.6.1.17). Genes: moaC (DFP75_101737, A0A318VB05)
  (8S)-3',8-cyclo-7,8-dihydroguanosine 5'-triphosphate = cyclic pyranopterin phosphate + diphosphate [RHEA:49580]
Other members. Genes: DFP75_11193 (A0A318UQI1)

Pathway: molybdopterin biosynthesis (cofactor biosynthesis) in Marinomonas alcarazii.
